Purine biosynthesis in Thioalkalivibrio nitratireducens DSM 14787

Genome GCF_000321415.2 (Gammaproteobacteria); 16 of 20 orthologous groups present.

- PurF, Glutamine phosphoribosylpyrophosphate amidotransferase (COG0034; EC 2.4.2.14): TVNIR_RS05710 (WP_015258036.1, 501 aa)
  5-phospho-beta-D-ribosylamine + L-glutamate + diphosphate = 5-phospho-alpha-D-ribose 1-diphosphate + L-glutamine + H2O
- PurD, Phosphoribosylamine-glycine ligase (COG0151; EC 6.3.4.13): TVNIR_RS01100 (WP_015257098.1, 428 aa)
  5-phospho-beta-D-ribosylamine + glycine + ATP = N(1)-(5-phospho-beta-D-ribosyl)glycinamide + ADP + phosphate + H(+)
- PurN, Folate-dependent phosphoribosylglycinamide formyltransferase (COG0299; EC 2.1.2.2): TVNIR_RS16075 (WP_015260135.1, 244 aa)
  N(1)-(5-phospho-beta-D-ribosyl)glycinamide + (6R)-10-formyltetrahydrofolate = N(2)-formyl-N(1)-(5-phospho-beta-D-ribosyl)glycinamide + (6S)-5,6,7,8-tetrahydrofolate + H(+)
- PurU, Formyltetrahydrofolate hydrolase (COG0788; EC 3.5.1.10): TVNIR_RS05800 (WP_015258056.1, 284 aa)
  (6R)-10-formyltetrahydrofolate + H2O = (6S)-5,6,7,8-tetrahydrofolate + formate + H(+)
- PurL1, Phosphoribosylformylglycinamidine (FGAM) synthase, synthetase domain (COG0046; EC 6.3.5.3): TVNIR_RS08610 (WP_015258620.1, 1295 aa)
  N(2)-formyl-N(1)-(5-phospho-beta-D-ribosyl)glycinamide + L-glutamine + ATP + H2O = 2-formamido-N(1)-(5-O-phospho-beta-D-ribosyl)acetamidine + L-glutamate + ADP + phosphate + H(+)
- PurL2, Phosphoribosylformylglycinamidine (FGAM) synthase, glutamine amidotransferase domain (COG0047; EC 6.3.5.3): TVNIR_RS08610 (WP_015258620.1, 1295 aa)
  N(2)-formyl-N(1)-(5-phospho-beta-D-ribosyl)glycinamide + L-glutamine + ATP + H2O = 2-formamido-N(1)-(5-O-phospho-beta-D-ribosyl)acetamidine + L-glutamate + ADP + phosphate + H(+)
- PurM, Phosphoribosylaminoimidazole (AIR) synthetase (COG0150; EC 6.3.3.1): TVNIR_RS16070 (WP_015260134.1, 353 aa)
  2-formamido-N(1)-(5-O-phospho-beta-D-ribosyl)acetamidine + ATP = 5-amino-1-(5-phospho-beta-D-ribosyl)imidazole + ADP + phosphate + H(+)
- PurK, Phosphoribosylaminoimidazole carboxylase (NCAIR synthetase) (COG0026; EC 6.3.4.18): TVNIR_RS01615 (WP_015257211.1, 388 aa)
  5-amino-1-(5-phospho-beta-D-ribosyl)imidazole + hydrogencarbonate + ATP = 5-carboxyamino-1-(5-phospho-D-ribosyl)imidazole + ADP + phosphate + 2 H(+)
- PurE, Phosphoribosylcarboxyaminoimidazole (NCAIR) mutase (COG0041; EC 5.4.99.18): TVNIR_RS01610 (WP_257720610.1, 167 aa)
  5-carboxyamino-1-(5-phospho-D-ribosyl)imidazole + H(+) = 5-amino-1-(5-phospho-D-ribosyl)imidazole-4-carboxylate
- PurC, Phosphoribosylaminoimidazole-succinocarboxamide (SAICAR) synthase (COG0152; EC 6.3.2.6): TVNIR_RS01605 (WP_043739052.1, 299 aa)
  5-amino-1-(5-phospho-D-ribosyl)imidazole-4-carboxylate + L-aspartate + ATP = (2S)-2-[5-amino-1-(5-phospho-beta-D-ribosyl)imidazole-4-carboxamido]succinate + ADP + phosphate + 2 H(+)
- PurB, Adenylosuccinate lyase (COG0015; EC 4.3.2.2): TVNIR_RS07375 (WP_015258367.1, 458 aa)
  (1) N(6)-(1,2-dicarboxyethyl)-AMP = fumarate + AMP. (2) (2S)-2-[5-amino-1-(5-phospho-beta-D-ribosyl)imidazole-4-carboxamido]succinate = 5-amino-1-(5-phospho-beta-D-ribosyl)imidazole-4-carboxamide + fumarate
- PurH, Phosphoribosylaminoimidazolecarboxamide formyltransferase (AICAR transformylase) (COG0138; EC 2.1.2.3): TVNIR_RS01105 (WP_015257099.1, 521 aa)
  (6R)-10-formyltetrahydrofolate + 5-amino-1-(5-phospho-beta-D-ribosyl)imidazole-4-carboxamide = 5-formamido-1-(5-phospho-D-ribosyl)imidazole-4-carboxamide + (6S)-5,6,7,8-tetrahydrofolate
- PurA, Adenylosuccinate synthase (COG0104; EC 6.3.4.4): TVNIR_RS15430 (WP_015260005.1, 431 aa)
  IMP + L-aspartate + GTP = N(6)-(1,2-dicarboxyethyl)-AMP + GDP + phosphate + 2 H(+)
- GuaB, IMP dehydrogenase/GMP reductase (COG0516; EC 1.1.1.205): TVNIR_RS14565 (WP_015259832.1, 486 aa)
  IMP + NAD(+) + H2O = XMP + NADH + H(+)
- GuaA1, GMP synthase, glutamine amidotransferase domain (COG0518; EC 6.3.5.2): TVNIR_RS11300 (WP_015259159.1, 243 aa), TVNIR_RS14560 (WP_015259831.1, 525 aa), TVNIR_RS15160 (WP_015259948.1, 238 aa), TVNIR_RS16130 (WP_015260146.1, 248 aa)
  XMP + L-glutamine + ATP + H2O = GMP + L-glutamate + AMP + diphosphate + 2 H(+)
- GuaA2, GMP synthase, PP-ATPase domain/subunit (COG0519; EC 6.3.5.2): TVNIR_RS14560 (WP_015259831.1, 525 aa)
  XMP + L-glutamine + ATP + H2O = GMP + L-glutamate + AMP + diphosphate + 2 H(+)
Not found in this genome: PurT (COG0027), PurS (COG1828), PurP (COG1759), PurO (COG3363)
